Folate biosynthesis in Plautia stali symbiont

Genome GCA_000180175.2 (Gammaproteobacteria); 8 of 9 orthologous groups present.

- FolE, GTP cyclohydrolase I (COG0302; EC 3.5.4.16): E05_24180 (BAN97184.1, 221 aa)
- NIF3, GTP cyclohydrolase II (COG0327; EC 3.5.4.16): E05_08010 (BAN95567.1, 175 aa)
- PhoA, Alkaline phosphatase (COG1785; EC 3.1.3.1): E05_34120 (BAN98178.1, 468 aa)
- FolB, Dihydroneopterin aldolase (COG1539; EC 4.1.2.25): E05_34510 (BAN98217.1, 119 aa)
- FolK, 7,8-dihydro-6-hydroxymethylpterin-pyrophosphokinase (COG0801; EC 2.7.6.3): E05_02620 (BAN95028.1, 161 aa)
- FolP, Dihydropteroate synthase (COG0294; EC 2.5.1.15): E05_19200 (BAN96686.1, 277 aa)
- FolC, Folylpolyglutamate synthase/Dihydrofolate synthase (COG0285; EC 6.3.2.12;EC 6.3.2.17): E05_22960 (BAN97062.1, 422 aa)
- FolA, Dihydrofolate reductase (COG0262; EC 1.5.1.3): E05_44370 (BAN99203.1, 160 aa)
Not found in this genome: FolE2 (COG1469)
